Protein biosynthesis > translation elongation
Zoysia japonica ssp. nagirizaki, MapMan bin assignment (PLAZA 5.0)

Identifier: 17.5
Parent bin: Protein biosynthesis
Child terms with annotated genes: Protein biosynthesis > translation elongation > eEF1 aminoacyl-tRNA binding factor activity (11); Protein biosynthesis > translation elongation > eEF2 mRNA-translocation factor activity (12); Protein biosynthesis > translation elongation > eEF5 poly-P/G elongation factor activity (6)

Protein biosynthesis > translation elongation > eEF1 aminoacyl-tRNA binding factor activity (11):
Zjn_sc00001.1.g01590.1.sm.mkhc, Zjn_sc00001.1.g03790.1.sm.mkhc, Zjn_sc00002.1.g05360.1.sm.mkhc, Zjn_sc00002.1.g05380.1.sm.mkhc, Zjn_sc00003.1.g03970.1.sm.mkhc, Zjn_sc00008.1.g06770.1.am.mkhc, Zjn_sc00044.1.g01670.1.sm.mkhc, Zjn_sc00044.1.g04140.1.am.mkhc, Zjn_sc00044.1.g05420.1.sm.mkhc, Zjn_sc00069.1.g03030.1.sm.mkhc, Zjn_sc00111.1.g00860.1.am.mkhc

Protein biosynthesis > translation elongation > eEF2 mRNA-translocation factor activity (12):
Zjn_sc00018.1.g03400.1.sm.mkhc, Zjn_sc00013.1.g06480.1.am.mk, Zjn_sc00065.1.g00980.1.am.mkhc, Zjn_sc00019.1.g03420.1.sm.mkhc, Zjn_sc00237.1.g00070.1.sm.mkhc, Zjn_sc00039.1.g01020.1.sm.mkhc, Zjn_sc00014.1.g06780.1.am.mk, Zjn_sc00004.1.g04000.1.cf.mkhc, Zjn_sc00017.1.g04570.1.sm.mkhc, Zjn_sc00066.1.g00970.1.sm.mkhc, Zjn_sc00020.1.g02450.1.am.mk, Zjn_sc00003.1.g00460.1.cf.mkhc

Protein biosynthesis > translation elongation > eEF5 poly-P/G elongation factor activity (6):
- Zjn_sc00160.1.g00230.1.sm.mkhc
- Zjn_sc00014.1.g04900.1.sm.mkhc
- Zjn_sc00007.1.g00630.1.sm.mkhc
- Zjn_sc00013.1.g04840.1.sm.mkhc
- Zjn_sc00001.1.g04730.1.sm.mkhc
- Zjn_sc00066.1.g00630.1.am.mkhc
